One subsystem of EMBL GEMs Peptoclostridium acidaminophilum DSM 3953, a genome-scale metabolic model of Peptoclostridium acidaminophilum DSM 3953: 85 reactions and 27 genes.
The model file names no subsystems; reactions are grouped by the subsystem or pathway that their identifiers have in BiGG, VMH, KEGG or MetaCyc, so a group may be only a fragment of its pathway.

1. 3-oxoacyl-[acyl-carrier-protein] reductase (n-C4:0), EC 1.1.1.100
   Acetoacetyl-ACP + H+ + NADPH ⇌ (3R)-3-Hydroxyacyl-[acyl-carrier protein] + NADP+  (cytosol)
   Genes: WP_025435487.1 or WP_025435982.1

2. 3-hydroxyacyl-[acyl-carrier-protein] dehydratase (n-C4:0), EC 4.2.1.58
   (3R)-3-Hydroxyacyl-[acyl-carrier protein] → But-2-enoyl-[acyl-carrier protein] + H2O  (cytosol)

3. Enoyl-[acyl-carrier-protein] reductase (NADH) (n-C4:0), EC 2.3.1.-
   But-2-enoyl-[acyl-carrier protein] + H+ + NADH → Butyryl-ACP (n-C4:0ACP) + NAD+  (cytosol)
   Genes: WP_038601848.1

4. 3-oxoacyl-[acyl-carrier-protein] synthase (n-C6:0), EC 2.3.1.86
   Butyryl-ACP (n-C4:0ACP) + H+ + Malonyl-[acyl-carrier protein] → 3-Oxohexanoyl-[acyl-carrier protein] + Acyl carrier protein + CO2  (cytosol)
   Genes: WP_025435489.1

5. 3-oxoacyl-[acyl-carrier-protein] reductase (n-C6:0), EC 2.3.1.86
   3-Oxohexanoyl-[acyl-carrier protein] + H+ + NADPH ⇌ (R)-3-Hydroxyhexanoyl-[acyl-carrier protein] + NADP+  (cytosol)
   Genes: WP_025435487.1 or WP_025435982.1

6. 3-hydroxyacyl-[acyl-carrier-protein] dehydratase (n-C6:0), EC 4.2.1.59
   (R)-3-Hydroxyhexanoyl-[acyl-carrier protein] → H2O + Trans-Hex-2-enoyl-[acyl-carrier protein]  (cytosol)

7. Enoyl-[acyl-carrier-protein] reductase (NADH) (n-C6:0), EC 2.3.1.-
   H+ + NADH + Trans-Hex-2-enoyl-[acyl-carrier protein] → Hexanoyl-ACP (n-C6:0ACP) + NAD+  (cytosol)
   Genes: WP_038601848.1

8. 3-oxoacyl-[acyl-carrier-protein] synthase (n-C8:0), EC 2.3.1.86
   H+ + Hexanoyl-ACP (n-C6:0ACP) + Malonyl-[acyl-carrier protein] → 3-Oxooctanoyl-[acyl-carrier protein] + Acyl carrier protein + CO2  (cytosol)
   Genes: WP_025435489.1

9. 3-oxoacyl-[acyl-carrier-protein] reductase (n-C8:0), EC 2.3.1.86
   3-Oxooctanoyl-[acyl-carrier protein] + H+ + NADPH ⇌ (R)-3-Hydroxyoctanoyl-[acyl-carrier protein] + NADP+  (cytosol)
   Genes: WP_025435487.1 or WP_025435982.1

10. 3-hydroxyacyl-[acyl-carrier-protein] dehydratase (n-C8:0), EC 4.2.1.59
   (R)-3-Hydroxyoctanoyl-[acyl-carrier protein] → H2O + Trans-Oct-2-enoyl-[acyl-carrier protein]  (cytosol)

11. Enoyl-[acyl-carrier-protein] reductase (NADH) (n-C8:0), EC 2.3.1.-
   H+ + NADH + Trans-Oct-2-enoyl-[acyl-carrier protein] → NAD+ + Octanoyl-ACP (n-C8:0ACP)  (cytosol)
   Genes: WP_038601848.1

12. 3-oxoacyl-[acyl-carrier-protein] synthase (n-C10:0), EC 2.3.1.86
   H+ + Malonyl-[acyl-carrier protein] + Octanoyl-ACP (n-C8:0ACP) → 3-Oxodecanoyl-[acyl-carrier protein] + Acyl carrier protein + CO2  (cytosol)
   Genes: WP_025435489.1

13. 3-oxoacyl-[acyl-carrier-protein] reductase (n-C10:0), EC 2.3.1.86
   3-Oxodecanoyl-[acyl-carrier protein] + H+ + NADPH ⇌ (R)-3-Hydroxydecanoyl-[acyl-carrier protein] + NADP+  (cytosol)
   Genes: WP_025435487.1 or WP_025435982.1

14. 3-hydroxyacyl-[acyl-carrier-protein] dehydratase (n-C10:0), EC 4.2.1.59
   (R)-3-Hydroxydecanoyl-[acyl-carrier protein] → H2O + Trans-Dec-2-enoyl-[acyl-carrier protein]  (cytosol)

15. Enoyl-[acyl-carrier-protein] reductase (NADH) (n-C10:0), EC 2.3.1.-
   H+ + NADH + Trans-Dec-2-enoyl-[acyl-carrier protein] → Decanoyl-ACP (n-C10:0ACP) + NAD+  (cytosol)
   Genes: WP_038601848.1

16. 3-oxoacyl-[acyl-carrier-protein] synthase (n-C12:0), EC 2.3.1.86
   Decanoyl-ACP (n-C10:0ACP) + H+ + Malonyl-[acyl-carrier protein] → 3-Oxododecanoyl-[acyl-carrier protein] + Acyl carrier protein + CO2  (cytosol)
   Genes: WP_025435489.1

17. 3-oxoacyl-[acyl-carrier-protein] reductase (n-C12:0), EC 2.3.1.86
   3-Oxododecanoyl-[acyl-carrier protein] + H+ + NADPH ⇌ (R)-3-Hydroxydodecanoyl-[acyl-carrier protein] + NADP+  (cytosol)
   Genes: WP_025435487.1 or WP_025435982.1

18. 3-hydroxyacyl-[acyl-carrier-protein] dehydratase (n-C12:0), EC 4.2.1.59
   (R)-3-Hydroxydodecanoyl-[acyl-carrier protein] → H2O + Trans-Dodec-2-enoyl-[acyl-carrier protein]  (cytosol)

19. Enoyl-[acyl-carrier-protein] reductase (NADH) (n-C12:0), EC 2.3.1.-
   H+ + NADH + Trans-Dodec-2-enoyl-[acyl-carrier protein] → Dodecanoyl-ACP (n-C12:0ACP) + NAD+  (cytosol)
   Genes: WP_038601848.1

20. 3-oxoacyl-[acyl-carrier-protein] synthase (n-C14:0), EC 2.3.1.86
   Dodecanoyl-ACP (n-C12:0ACP) + H+ + Malonyl-[acyl-carrier protein] → 3-Oxotetradecanoyl-[acyl-carrier protein] + Acyl carrier protein + CO2  (cytosol)
   Genes: WP_025435489.1

21. 3-oxoacyl-[acyl-carrier-protein] reductase (n-C14:0), EC 2.3.1.86
   3-Oxotetradecanoyl-[acyl-carrier protein] + H+ + NADPH ⇌ (R)-3-Hydroxytetradecanoyl-[acyl-carrier protein] + NADP+  (cytosol)
   Genes: WP_025435487.1 or WP_025435982.1

22. 3-hydroxyacyl-[acyl-carrier-protein] dehydratase (n-C14:0), EC 4.2.1.59
   (R)-3-Hydroxytetradecanoyl-[acyl-carrier protein] → H2O + Trans-Tetradec-2-enoyl-[acyl-carrier protein]  (cytosol)

23. Enoyl-[acyl-carrier-protein] reductase (NADH) (n-C14:0), EC 2.3.1.-
   H+ + NADH + Trans-Tetradec-2-enoyl-[acyl-carrier protein] → Myristoyl-ACP (n-C14:0ACP) + NAD+  (cytosol)
   Genes: WP_038601848.1

24. 3-oxoacyl-[acyl-carrier-protein] synthase (n-C16:0), EC 2.3.1.86
   H+ + Malonyl-[acyl-carrier protein] + Myristoyl-ACP (n-C14:0ACP) → 3-Oxohexadecanoyl-[acyl-carrier protein] + Acyl carrier protein + CO2  (cytosol)
   Genes: WP_025435489.1

25. 3-oxoacyl-[acyl-carrier-protein] reductase (n-C16:0), EC 2.3.1.86
   3-Oxohexadecanoyl-[acyl-carrier protein] + H+ + NADPH ⇌ R-3-hydroxypalmitoyl-[acyl-carrier protein] + NADP+  (cytosol)
   Genes: WP_025435487.1 or WP_025435982.1

26. 3-hydroxyacyl-[acyl-carrier-protein] dehydratase (n-C16:0), EC 4.2.1.59
   R-3-hydroxypalmitoyl-[acyl-carrier protein] → H2O + Trans-Hexadec-2-enoyl-[acyl-carrier protein]  (cytosol)

27. Enoyl-[acyl-carrier-protein] reductase (NADH) (n-C16:0), EC 1.3.1.9
   H+ + NADH + Trans-Hexadec-2-enoyl-[acyl-carrier protein] → NAD+ + Palmitoyl-ACP (n-C16:0ACP)  (cytosol)
   Genes: WP_038601848.1

28. 3-oxoacyl-[acyl-carrier-protein] synthase (n-C18:0), EC 2.3.1.41
   H+ + Malonyl-[acyl-carrier protein] + Palmitoyl-ACP (n-C16:0ACP) → 3-Oxooctadecanoyl-[acyl-carrier protein] + Acyl carrier protein + CO2  (cytosol)
   Genes: WP_025435489.1

29. 3-oxoacyl-[acyl-carrier-protein] reductase (n-C18:0), EC 1.1.1.100
   3-Oxooctadecanoyl-[acyl-carrier protein] + H+ + NADPH ⇌ (R)-3-Hydroxyoctadecanoyl-[acyl-carrier protein] + NADP+  (cytosol)
   Genes: WP_025435487.1 or WP_025435982.1

30. 3-hydroxyacyl-[acyl-carrier-protein] dehydratase (n-C18:0), EC 4.2.1.61
   (R)-3-Hydroxyoctadecanoyl-[acyl-carrier protein] → H2O + Trans-octadec-2-enoyl-[acyl-carrier protein]  (cytosol)

31. Enoyl-[acyl-carrier-protein] reductase (NADH) (n-C18:0), EC 1.3.1.9
   H+ + NADH + Trans-octadec-2-enoyl-[acyl-carrier protein] → NAD+ + Octadecanoyl-ACP (n-C18:0ACP)  (cytosol)
   Genes: WP_038601848.1

32. Acyl-[acyl-carrier-protein] synthetase (n-C14:0), EC 6.2.1.20
   Acyl carrier protein + ATP + Tetradecanoate (n-C14:0) → AMP + Myristoyl-ACP (n-C14:0ACP) + Diphosphate  (cytosol)

33. Acyl-[acyl-carrier-protein] synthetase  (n-C16:0), EC 6.2.1.20
   Acyl carrier protein + ATP + Hexadecanoate (n-C16:0) → AMP + Palmitoyl-ACP (n-C16:0ACP) + Diphosphate  (cytosol)

34. Acyl-[acyl-carrier-protein] synthetase  (n-C16:1)
   Acyl carrier protein + ATP + Hexadecenoate (n-C16:1) → AMP + Cis-hexadec-9-enoyl-[acyl-carrier protein] (n-C16:1) + Diphosphate  (cytosol)

35. 3-oxoacyl-[acyl-carrier-protein] synthase (n-C18:1), EC 2.3.1.179
   H+ + Cis-hexadec-9-enoyl-[acyl-carrier protein] (n-C16:1) + Malonyl-[acyl-carrier protein] → 3-oxo-cis-vacc-11-enoyl-[acyl-carrier protein] + Acyl carrier protein + CO2  (cytosol)
   Genes: WP_025435489.1

36. 3-oxoacyl-[acyl-carrier-protein] reductase (n-C18:1), EC 1.1.1.100
   3-oxo-cis-vacc-11-enoyl-[acyl-carrier protein] + H+ + NADPH → (R)-3-hydroxy-cis-vacc-11-enoyl-[acyl-carrier protein] + NADP+  (cytosol)
   Genes: WP_025435487.1 or WP_025435982.1

37. 3-hydroxyacyl-[acyl-carrier-protein] dehydratase (n-C18:1), EC 4.2.1.61
   (R)-3-hydroxy-cis-vacc-11-enoyl-[acyl-carrier protein] → H2O + Trans-3-cis-11-vacceoyl-[acyl-carrier protein]  (cytosol)

38. Enoyl-[acyl-carrier-protein] reductase (NADH) (n-C18:1), EC 1.3.1.9
   H+ + NADH + Trans-3-cis-11-vacceoyl-[acyl-carrier protein] → NAD+ + Cis-octadec-11-enoyl-[acyl-carrier protein] (n-C18:1)  (cytosol)
   Genes: WP_038601848.1

39. Acyl-[acyl-carrier-protein] synthetase  (n-C18:1)
   Acyl carrier protein + ATP + Octadecenoate (n-C18:1) → AMP + Cis-octadec-11-enoyl-[acyl-carrier protein] (n-C18:1) + Diphosphate  (cytosol)

40. Acyl-[acyl-carrier-protein] synthetase  (n-C18:0), EC 6.2.1.20
   Acyl carrier protein + ATP + Octadecanoate (n-C18:0) → AMP + Octadecanoyl-ACP (n-C18:0ACP) + Diphosphate  (cytosol)

41. Acyl-[acyl-carrier-protein] synthetase  (n-C12:0), EC 6.2.1.
   Acyl carrier protein + ATP + Dodecanoate (n-C12:0) → AMP + Dodecanoyl-ACP (n-C12:0ACP) + Diphosphate  (cytosol)

42. Trans-2-decenoyl-ACP isomerase
   Trans-Dec-2-enoyl-[acyl-carrier protein] ⇌ Cis-dec-3-enoyl-[acyl-carrier protein] (n-C10:1)  (cytosol)

43. 3-oxoacyl-[acyl-carrier-protein] synthase (n-C12:1), EC 2.3.1.41
   Cis-dec-3-enoyl-[acyl-carrier protein] (n-C10:1) + H+ + Malonyl-[acyl-carrier protein] → 3-oxo-cis-dodec-5-enoyl-[acyl-carrier protein] + Acyl carrier protein + CO2  (cytosol)
   Genes: WP_025435489.1

44. 3-oxoacyl-[acyl-carrier-protein] reductase (n-C12:1), EC 1.1.1.100
   3-oxo-cis-dodec-5-enoyl-[acyl-carrier protein] + H+ + NADPH → (R)-3-hydroxy-cis-dodec-5-enoyl-[acyl-carrier protein] + NADP+  (cytosol)
   Genes: WP_025435487.1 or WP_025435982.1

45. 3-hydroxyacyl-[acyl-carrier-protein] dehydratase (n-C12:1), EC 4.2.1.61
   (R)-3-hydroxy-cis-dodec-5-enoyl-[acyl-carrier protein] → H2O + Trans-3-cis-5-dodecenoyl-[acyl-carrier protein]  (cytosol)

46. Enoyl-[acyl-carrier-protein] reductase (NADH) (n-C12:1), EC 1.3.1.9
   H+ + NADH + Trans-3-cis-5-dodecenoyl-[acyl-carrier protein] → Cis-dodec-5-enoyl-[acyl-carrier protein] (n-C12:1) + NAD+  (cytosol)
   Genes: WP_038601848.1

47. 3-oxoacyl-[acyl-carrier-protein] synthase (n-C14:1), EC 2.3.1.41
   Cis-dodec-5-enoyl-[acyl-carrier protein] (n-C12:1) + H+ + Malonyl-[acyl-carrier protein] → 3-oxo-cis-myristol-7-eoyl-[acyl-carrier protein] + Acyl carrier protein + CO2  (cytosol)
   Genes: WP_025435489.1

48. 3-oxoacyl-[acyl-carrier-protein] reductase (n-C14:1), EC 1.1.1.100
   3-oxo-cis-myristol-7-eoyl-[acyl-carrier protein] + H+ + NADPH → (R)-3-hydroxy-cis-myristol-7-eoyl-[acyl-carrier protein] + NADP+  (cytosol)
   Genes: WP_025435487.1 or WP_025435982.1

49. 3-hydroxyacyl-[acyl-carrier-protein] dehydratase (n-C14:1), EC 4.2.1.61
   (R)-3-hydroxy-cis-myristol-7-eoyl-[acyl-carrier protein] → H2O + Trans-3-cis-7-myristoleoyl-[acyl-carrier protein]  (cytosol)

50. Enoyl-[acyl-carrier-protein] reductase (NADH) (n-C14:1), EC 1.3.1.9
   H+ + NADH + Trans-3-cis-7-myristoleoyl-[acyl-carrier protein] → NAD+ + Cis-tetradec-7-enoyl-[acyl-carrier protein] (n-C14:1)  (cytosol)
   Genes: WP_038601848.1

51. 3-oxoacyl-[acyl-carrier-protein] synthase (n-C16:1), EC 2.3.1.41
   H+ + Malonyl-[acyl-carrier protein] + Cis-tetradec-7-enoyl-[acyl-carrier protein] (n-C14:1) → 3-oxo-cis-palm-9-eoyl-[acyl-carrier protein] + Acyl carrier protein + CO2  (cytosol)
   Genes: WP_025435489.1

52. 3-oxoacyl-[acyl-carrier-protein] reductase (n-C16:1), EC 1.1.1.100
   3-oxo-cis-palm-9-eoyl-[acyl-carrier protein] + H+ + NADPH → (R)-3-hydroxy-cis-palm-9-eoyl-[acyl-carrier protein] + NADP+  (cytosol)
   Genes: WP_025435487.1 or WP_025435982.1

53. 3-hydroxyacyl-[acyl-carrier-protein] dehydratase (n-C16:1), EC 4.2.1.61
   (R)-3-hydroxy-cis-palm-9-eoyl-[acyl-carrier protein] → H2O + Trans-3-cis-9-palmitoleoyl-[acyl-carrier protein]  (cytosol)

54. Enoyl-[acyl-carrier-protein] reductase (NADH) (n-C16:1), EC 1.3.1.9
   H+ + NADH + Trans-3-cis-9-palmitoleoyl-[acyl-carrier protein] → Cis-hexadec-9-enoyl-[acyl-carrier protein] (n-C16:1) + NAD+  (cytosol)
   Genes: WP_038601848.1

55. Fatty-acyl-ACP hydrolase, EC 3.1.2.21
   H2O + Octanoyl-ACP (n-C8:0ACP) → Acyl carrier protein + H+ + Octanoate (n-C8:0)  (cytosol)

56. D-alanine-D-alanine ligase (reversible), EC 6.3.2.4
   2 D-Alanine + ATP ⇌ ADP + D-Alanyl-D-alanine + H+ + Phosphate  (cytosol)
   Genes: WP_025436665.1 or WP_038602666.1

57. UDP-N-acetylmuramoyl-L-alanyl-D-glutamyl-meso-2,6-diaminopimeloyl-D-alanyl-D-alanine synthetase, EC 6.3.2.10
   D-Alanyl-D-alanine + ATP + UDP-N-acetylmuramoyl-L-alanyl-D-gamma-glutamyl-meso-2,6-diaminopimelate → ADP + H+ + Phosphate + UDP-N-acetylmuramoyl-L-alanyl-D-glutamyl-meso-2,6-diaminopimeloyl-D-alanyl-D-alanine  (cytosol)
   Genes: WP_025435353.1

58. Phospho-N-acetylmuramoyl-pentapeptide-transferase (meso-2,6-diaminopimelate), EC 2.7.8.13
   Undecaprenyl phosphate + UDP-N-acetylmuramoyl-L-alanyl-D-glutamyl-meso-2,6-diaminopimeloyl-D-alanyl-D-alanine → Undecaprenyl-diphospho-N-acetylmuramoyl-L-alanyl-D-glutamyl-meso-2,6-diaminopimeloyl-D-alanyl-D-alanine + UMP  (cytosol)
   Genes: WP_038601807.1

59. UDP-N-acetylglucosamine-N-acetylmuramyl-(pentapeptide)pyrophosphoryl-undecaprenol N-acetylglucosamine transferase, EC 2.4.1.227
   UDP-N-acetyl-D-glucosamine + Undecaprenyl-diphospho-N-acetylmuramoyl-L-alanyl-D-glutamyl-meso-2,6-diaminopimeloyl-D-alanyl-D-alanine → H+ + Undecaprenyl-diphospho-N-acetylmuramoyl-(N-acetylglucosamine)-L-ala-D-glu-meso-2,6-diaminopimeloyl-D-ala-D-ala + UDP  (cytosol)
   Genes: WP_025434456.1 or WP_025435357.1

60. PBP substrate translocator
   Undecaprenyl-diphospho-N-acetylmuramoyl-(N-acetylglucosamine)-L-ala-D-glu-meso-2,6-diaminopimeloyl-D-ala-D-ala [cytosol] ⇌ Undecaprenyl-diphospho-N-acetylmuramoyl-(N-acetylglucosamine)-L-ala-D-glu-meso-2,6-diaminopimeloyl-D-ala-D-ala [extracellular space]
   Genes: WP_025435359.1

61. Murein polymerizing transglycosylase 2 (three linked units)
   Two linked disacharide pentapeptide murein units (uncrosslinked, middle of chain) + Undecaprenyl-diphospho-N-acetylmuramoyl-(N-acetylglucosamine)-L-ala-D-glu-meso-2,6-diaminopimeloyl-D-ala-D-ala → H+ + Three linked disacharide pentapeptide murein units (uncrosslinked, middle of chain) + Undecaprenyl diphosphate  (extracellular space)
   Genes: WP_025435300.1

62. Murein crosslinking transpeptidase 1A:(A2pm->D-ala) (periplasm)
   Three linked disacharide pentapeptide murein units (uncrosslinked, middle of chain) → 2 D-Alanine + Three disacharide linked murein units (pentapeptide crosslinked tetrapeptide (A2pm->D-ala) tetrapeptide corsslinked tetrapeptide (A2pm->D-ala)) (middle of chain)  (extracellular space)
   Genes: WP_025435300.1 or WP_051489091.1

63. Murein D,D-carboxypeptidase (murein5px4px4p) (periplasm), EC 3.4.16.4
   H2O + Three disacharide linked murein units (pentapeptide crosslinked tetrapeptide (A2pm->D-ala) tetrapeptide corsslinked tetrapeptide (A2pm->D-ala)) (middle of chain) → D-Alanine + Three disacharide linked murein units (tetrapeptide crosslinked tetrapeptide (A2pm->D-ala) & tetrapeptide corsslinked tetrapeptide (A2pm->D-ala)) (middle of chain)  (extracellular space)
   Genes: WP_051489097.1

64. Undecaprenyl-diphosphatase (periplasm)
   H2O + Undecaprenyl diphosphate → H+ + Phosphate + Undecaprenyl phosphate  (extracellular space)
   Genes: WP_025435590.1

65. Murein polymerizing transglycosylase
   2 Undecaprenyl-diphospho-N-acetylmuramoyl-(N-acetylglucosamine)-L-ala-D-glu-meso-2,6-diaminopimeloyl-D-ala-D-ala → 2 H+ + Two linked disacharide pentapeptide murein units (uncrosslinked, middle of chain) + 2 Undecaprenyl diphosphate  (extracellular space)
   Genes: WP_025435300.1

66. Murein crosslinking transpeptidase 1A:(A2pm->D-ala) (periplasm)
   Two linked disacharide pentapeptide murein units (uncrosslinked, middle of chain) → D-Alanine + Two disacharide linked murein units, pentapeptide crosslinked tetrapeptide (A2pm->D-ala) (middle of chain)  (extracellular space)
   Genes: WP_025435300.1 or WP_051489091.1

67. Murein D,D-carboxypeptidase (murein5px4p) (periplasm), EC 3.4.16.4
   H2O + Two disacharide linked murein units, pentapeptide crosslinked tetrapeptide (A2pm->D-ala) (middle of chain) → D-Alanine + Two disacharide linked murein units, tetrapeptide corsslinked tetrapeptide (A2pm->D-ala) (middle of chain)  (extracellular space)
   Genes: WP_051489097.1

68. Murein crosslinking transpeptidase 1B:(A2pm->A2pm) (periplasm)
   Two linked disacharide pentapeptide murein units (uncrosslinked, middle of chain) → D-Alanyl-D-alanine + Two disacharide linked murein units, pentapeptide corsslinked tripeptide (A2pm->A2pm) (middle of chain)  (extracellular space)
   Genes: WP_025435300.1

69. Murein D,D-carboxypeptidase (murein5p5p) (periplasm), EC 3.4.16.4
   H2O + Two linked disacharide pentapeptide murein units (uncrosslinked, middle of chain) → D-Alanine + Two linked disacharide pentapeptide and tetrapeptide murein units (uncrosslinked, middle of chain)  (extracellular space)
   Genes: WP_051489097.1

70. Murein D,D-carboxypeptidase (murein5p4p) (periplasm), EC 3.4.16.4
   H2O + Two linked disacharide pentapeptide and tetrapeptide murein units (uncrosslinked, middle of chain) → D-Alanine + Two linked disacharide tetrapeptide murein units (uncrosslinked, middle of chain)  (extracellular space)
   Genes: WP_051489097.1

71. Fatty-acid-CoA ligase (hexadecenoate transport via vectoral Co-A coupling)
   ATP [cytosol] + CoA [cytosol] + H+ [periplasm] + Hexadecenoate (n-C16:1) [periplasm] → AMP [cytosol] + H+ [cytosol] + Hexadecenoyl-CoA (n-C16:1CoA) [cytosol] + Diphosphate [cytosol]

72. Fatty-acid-CoA thioesterase (hexadecenoate)
   H2O + Hexadecenoyl-CoA (n-C16:1CoA) → CoA + H+ + Hexadecenoate (n-C16:1)  (cytosol)

73. Glucosamine-1-phosphate N-acetyltransferase, EC 2.3.1.157
   Acetyl-CoA + D-Glucosamine 1-phosphate → N-Acetyl-D-glucosamine 1-phosphate + CoA + H+  (cytosol)
   Genes: WP_025434588.1

74. UDP-N-acetylglucosamine diphosphorylase, EC 2.7.7.23
   N-Acetyl-D-glucosamine 1-phosphate + H+ + UTP → Diphosphate + UDP-N-acetyl-D-glucosamine  (cytosol)
   Genes: WP_025434588.1

75. UDP-N-acetylglucosamine 1-carboxyvinyltransferase, EC 2.5.1.7
   Phosphoenolpyruvate + UDP-N-acetyl-D-glucosamine → Phosphate + UDP-N-acetyl-3-O-(1-carboxyvinyl)-D-glucosamine  (cytosol)
   Genes: WP_025434644.1 or WP_025436389.1

76. UDP-N-acetylenolpyruvoylglucosamine reductase, EC 1.3.1.98
   H+ + NADPH + UDP-N-acetyl-3-O-(1-carboxyvinyl)-D-glucosamine → NADP+ + UDP-N-acetylmuramate  (cytosol)
   Genes: WP_025434789.1

77. UDP-N-acetylmuramoyl-L-alanine synthetase, EC 6.3.2.8
   L-Alanine + ATP + UDP-N-acetylmuramate → ADP + H+ + Phosphate + UDP-N-acetylmuramoyl-L-alanine  (cytosol)
   Genes: WP_025434585.1

78. UDP-N-acetylmuramoyl-L-alanyl-D-glutamate synthetase, EC 6.3.2.9
   ATP + D-Glutamate + UDP-N-acetylmuramoyl-L-alanine → ADP + H+ + Phosphate + UDP-N-acetylmuramoyl-L-alanyl-D-glutamate  (cytosol)
   Genes: WP_025435355.1

79. UDP-N-acetylmuramoyl-L-alanyl-D-glutamyl-meso-2,6-diaminopimelate synthetase, EC 6.3.2.13
   Meso-2,6-Diaminoheptanedioate + ATP + UDP-N-acetylmuramoyl-L-alanyl-D-glutamate → ADP + H+ + Phosphate + UDP-N-acetylmuramoyl-L-alanyl-D-gamma-glutamyl-meso-2,6-diaminopimelate  (cytosol)
   Genes: WP_025435352.1

80. UTP-glucose-1-phosphate uridylyltransferase (irreversible), EC 2.7.7.9
   D-Glucose 1-phosphate + H+ + UTP → Diphosphate + UDPglucose  (cytosol)
   Genes: WP_038601590.1

81. Glutamine-fructose-6-phosphate transaminase, EC 2.6.1.16
   D-Fructose 6-phosphate + L-Glutamine → D-Glucosamine 6-phosphate + L-Glutamate  (cytosol)
   Genes: WP_025436081.1

82. Phosphoglucosamine mutase, EC 5.4.2.10
   D-Glucosamine 1-phosphate ⇌ D-Glucosamine 6-phosphate  (cytosol)
   Genes: WP_025436082.1

83. Glutamate racemase, EC 5.1.1.3
   D-Glutamate ⇌ L-Glutamate  (cytosol)
   Genes: WP_025436047.1

84. Murein D,D-carboxypeptidase (murein5p3p) (periplasm), EC 3.4.16.4
   H2O + Two linked disacharide pentapeptide and tripeptide murein units (uncrosslinked, middle of chain) → D-Alanine + Two linked disacharide tetrapeptide and tripeptide murein units (uncrosslinked, middle of chain)  (extracellular space)
   Genes: WP_051489097.1

85. Undecaprenyl-diphosphatase
   H2O + Undecaprenyl diphosphate → H+ + Phosphate + Undecaprenyl phosphate  (cytosol)
   Genes: WP_025435590.1 or WP_025436063.1

Subsystem: Cell Envelope Biosynthesis